Starch and sucrose metabolism in Ruthenibacterium lactatiformans 585 1
Subsystem of AGORA2 Ruthenibacterium lactatiformans 585 1, a genome-scale metabolic model of Ruthenibacterium lactatiformans 585 1, version 2.01. It holds 19 reactions and 12 genes.

reaction | equation | compartment | EC | gene rule | PMID
1,4-beta-D-Glucan glucohydrolase | cellobiose + Water → 2 D-glucose | cytosol | 3.2.1.21 | TQ39_RS15820 or TQ39_RS04750 or TQ39_RS17575 or TQ39_RS10210 | -
beta-glucosidase (methyl-alpha-D-glucoside) | Water + alpha-Methyl-D-glucoside ⇌ D-glucose + methanol | cytosol | 3.2.1.21 | TQ39_RS17575 or TQ39_RS04750 or TQ39_RS10210 or TQ39_RS15820 | -
beta-glucosidase | Water + beta-Methylglucoside ⇌ D-glucose + methanol | cytosol | 3.2.1.21 | TQ39_RS10210 or TQ39_RS17575 or TQ39_RS04750 or TQ39_RS15820 | -
Maltodextrin glucosidase (dextrin) | Dextrin + 5 Water → 6 D-glucose | cytosol | 3.2.1.20 | TQ39_RS06360 | -
glycogen synthase (ADPGlc) | ADP alpha-D-glucoside(2-) → ADP + Glycogen + proton | cytosol | 2.4.1.21 | glgA | -
glycogen phosphorylase | Glycogen + hydrogenphosphate → D-Glucose 1-phosphate | cytosol | - | TQ39_RS03360 or TQ39_RS12080 | -
Glucose-1-phosphate cytidylyltransferase (EC 2.7.7.33) | CTP + D-Glucose 1-phosphate + proton ⇌ CDPglucose + Diphosphate | cytosol | 2.7.7.33 | rfbF | -
Isomaltose 6-alpha-D-glucanohydrolase | Water + Isomaltose, Brachiose → 2 D-glucose | cytosol | 3.2.1.10 | TQ39_RS06360 | -
maltose-6-phosphate hydrolase | Water + Maltose 6-phosphate → D-Glucose 6-phosphate + D-glucose | cytosol | 3.2.1.122 | - | -
Amylomaltase (maltotriose) | Maltose + maltotriose → D-glucose + Maltotetraose | cytosol | 2.4.1.25 | malQ or malQ | -
Amylomaltase (maltotetraose) | Maltose + Maltotetraose → D-glucose + maltopentaose | cytosol | 2.4.1.25 | malQ or malQ | -
Amylomaltase (maltopentaose) | Maltose + maltopentaose → D-glucose + Maltohexaose | cytosol | 2.4.1.25 | malQ or malQ | -
Amylomaltase (maltohexaose) | Maltose + Maltohexaose → D-glucose + maltoheptaose | cytosol | 2.4.1.25 | malQ or malQ | -
Maltodextrin glucosidase (maltoheptaose) | Water + maltoheptaose → D-glucose + Maltohexaose | cytosol | 3.2.1.1 | TQ39_RS06360 | -
Maltodextrin glucosidase (maltohexaose) | Water + Maltohexaose → D-glucose + maltopentaose | cytosol | 3.2.1.1 | TQ39_RS06360 | -
Maltodextrin glucosidase (maltopentaose) | Water + maltopentaose → D-glucose + Maltotetraose | cytosol | 3.2.1.1 | TQ39_RS06360 | -
Maltodextrin glucosidase (maltotetraose) | Water + Maltotetraose → D-glucose + maltotriose | cytosol | 3.2.1.1 | TQ39_RS06360 | -
Maltodextrin Glucosidase (Maltotriose) | Water + maltotriose → D-glucose + Maltose | cytosol | 3.2.1.20 | TQ39_RS06360 | -
Alpha-Glucosidase | Water + Maltose → 2 D-glucose | cytosol | 3.2.1.20 | TQ39_RS06360 or (TQ39_RS17205 or TQ39_RS17365) | -

Genes: malQ, TQ39_RS15820, TQ39_RS04750, TQ39_RS17575, TQ39_RS10210, TQ39_RS06360, rfbF, TQ39_RS03360, TQ39_RS12080, glgA, TQ39_RS17205, TQ39_RS17365